AMP biosynthesis via de novo pathway in Bagarius yarrelli

Class: Purine metabolism. Proteins placed by automatic annotation (unreviewed entries).

Sub-pathway: AMP from IMP
Step 1 of 2: adenylosuccinate synthase (EC 6.3.4.4). Genes: Baya_4634 (A0A556TRB6), Baya_4051 (A0A556TXE5), Baya_14657 (A0A556V9K5)
  IMP + L-aspartate + GTP = N(6)-(1,2-dicarboxyethyl)-AMP + GDP + phosphate + 2 H(+) [RHEA:15753]
